Biotin metabolism in Selenomonas sp F0473
Subsystem of AGORA2 Selenomonas sp F0473, a genome-scale metabolic model of Selenomonas sp F0473, version 2.01. It holds 4 reactions and 4 genes.

reaction | equation | compartment | EC | gene rule | PMID
adenosylmethionine-8-amino-7-oxononanoate transaminase | 8-Amino-7-oxononanoate + S-Adenosyl-L-methionine ⇌ S-Adenosyl-4-methylthio-2-oxobutanoate + 7,8-Diaminononanoate | cytosol | 2.6.1.62 | HMPREF9161_RS05820 | -
dethiobiotin synthase | ATP + CO2 + 7,8-Diaminononanoate → ADP + Dethiobiotin + 3 H+ + phosphate | cytosol | 6.3.3.3 | HMPREF9161_RS05825 | -
Biotin synthase | S-Adenosyl-L-methionine + Dethiobiotin + Sulfur → Biotin + 5-Deoxyadenosine + H+ + L-methionine | cytosol | 2.8.1.6 | HMPREF9161_RS03185 | -
biotin-carboxyl-carrier-protein:carbon-dioxide ligase (ADP-forming) | Holocarboxylase (biotin covalent bound to Lys residue of apoC) + ATP + Bicarbonate → ADP + Carboxybiotin-carboxyl-carrier protein + H+ + phosphate | cytosol | - | unknown gene and HMPREF9161_RS02845 and unknown genes | -